Gut microbiome atlas model msp_0533: Nicotinate and nicotinamide metabolism
Organism: unclassified Roseburia (metagenomic species pangenome msp_0533)
17 reactions.
The model file names no subsystems; reactions are grouped by the subsystem or pathway that their identifiers have in BiGG, VMH, KEGG or MetaCyc, so a group may be only a fragment of its pathway.

- H2O + NAD -> AMP + Nicotinamide ribonucleotide in the cytosol. NAD+ phosphohydrolase (EC 3.6.1.22, 3.6.1.9), no gene assigned.
- ATP + Nicotinamide ribonucleotide <-> NAD + PPi in the cytosol. ATP:nicotinamide-nucleotide adenylyltransferase (EC 2.7.7.1, 2.7.7.18), no gene assigned.
- H2O + Nicotinamide ribonucleotide -> Phosphate + H+ + N-Ribosylnicotinamide in the cytosol. Nicotinamide ribonucleotide phosphohydrolase (EC 3.1.3.5), no gene assigned.
- Phosphate + N-Ribosylnicotinamide <-> Nicotinamide + Ribose 1-phosphate in the cytosol. N-Ribosylnicotinamide:orthophosphate ribosyltransferase (EC 2.4.2.1), no gene assigned.
- H2O + Nicotinamide -> NH3 + Niacin in the cytosol. Nicotinamide amidohydrolase (EC 3.5.1.19), no gene assigned.
- PPi + Nicotinate ribonucleotide <-> H+ + PRPP + Niacin in the cytosol. Nicotinate D-ribonucleotide:pyrophosphate phosphoribosyltransferase (EC 2.4.2.11), no gene assigned.
- CO2 + PPi + Nicotinate ribonucleotide <-> 2 H+ + PRPP + Quinolinate in the cytosol. Nicotinate-nucleotide:pyrophosphate phosphoribosyltransferase (EC 2.4.2.19), no gene assigned.
- Phosphate + Nicotinate D-ribonucleoside <-> Niacin + Ribose 1-phosphate in the cytosol. Nicotinate D-ribonucleoside:orthophosphate ribosyltransferase (EC 2.4.2.1), no gene assigned.
- ATP + NAD -> NADP + ADP in the cytosol. ATP:NAD+ 2'-phosphotransferase (EC 2.7.1.23), no gene assigned.
- O2 + L-Aspartate -> H2O2 + H+ + Iminoaspartate in the cytosol. L-aspartate oxidase (EC 1.4.3.16), no gene assigned.
- Glycerone-phosphate + Iminoaspartate -> 2 H2O + Phosphate + H+ + Quinolinate in the cytosol. quinolinate synthase (EC 2.5.1.72), no gene assigned.
- 2,3-Dimethylmalate <-> H2O + Dimethylmaleic acid in the cytosol. 2,3-Dimethylmalate hydro-lyase (EC 4.2.1.85), no gene assigned.
- H2O + Maleamate -> NH3 + Maleate in the cytosol. Pyrazinamidase (EC 3.5.1.-), no gene assigned.
- H2O + ATP + L-Glutamine + Deamido-NAD -> NAD + PPi + AMP + L-Glutamate in the cytosol. Deamido-NAD+:L-glutamine amido-ligase (AMP-forming) (EC 6.3.5.1), no gene assigned.
- H2O + Deamido-NAD -> AMP + Nicotinate ribonucleotide in the cytosol. Deamino-NAD+ nucleotidohydrolase (EC 3.6.1.9, 3.6.1.22), no gene assigned.
- ATP + Nicotinate ribonucleotide <-> PPi + Deamido-NAD in the cytosol. ATP:nicotinamide-nucleotide adenylyltransferase (EC 2.7.7.1, 2.7.7.18), no gene assigned.
- H2O + Nicotinate ribonucleotide -> Phosphate + H+ + Nicotinate D-ribonucleoside in the cytosol. Nicotinate D-ribonucleotide phosphohydrolase (EC 3.1.3.5), no gene assigned.